GDP-alpha-D-mannose biosynthesis in Panstrongylus megistus

Class: Nucleotide-sugar biosynthesis. Proteins placed by automatic annotation (unreviewed entries).

Sub-pathway: alpha-D-mannose 1-phosphate from D-fructose 6-phosphate
Step 1 of 2: mannose-6-phosphate isomerase (EC 5.3.1.8). Genes: A0A069DYV5
  D-mannose 6-phosphate = D-fructose 6-phosphate [RHEA:12356]
Step 2 of 2: phosphomannomutase (EC 5.4.2.8). Genes: A0A069DQ75
  alpha-D-mannose 1-phosphate = D-mannose 6-phosphate [RHEA:11140]

Not placed at a step:
Other members. Genes: A0A069DYS7
